Pentose and glucuronate interconversion in Achromobacter spanius

Class: Carbohydrate metabolism. Proteins placed by automatic annotation (unreviewed entries).

Member: mannonate dehydratase (EC 4.2.1.8). Genes: CLM73_02575 (A0A2S0I232)
  D-mannonate = 2-dehydro-3-deoxy-D-gluconate + H2O [RHEA:20097]
